palmitoleate biosynthesis I (from (5Z)-dodec-5-enoate)

Organism: Streptococcus thermophilus CBC-S77
Source: Streptococcus_thermophilus_CBC_S77_PGDB PathoLogic 1.0 (computationally predicted pathway/genome database)

Reactions in order:
1. a (5Z)-dodec-5-enoyl-[acp] + a malonyl-[acp] + H+ => a (7Z)-3-oxotetradec-7-enoyl-[acp] + a soluble [acyl-carrier protein] + CO2 (EC 2.3.1.179, 2.3.1.41; RXN-10654)
   enzyme: 3-oxoacyl-[acyl-carrier-protein] synthase 2, encoded by fabF (NDNNOAAD_01148)
2. a (7Z)-3-oxotetradec-7-enoyl-[acp] + NADPH + H+ => a (3R,7Z)-3-hydroxytetradec-7-enoyl-[acp] + NADP+ (EC 1.1.1.100; RXN-10655)
   enzyme: 3-oxoacyl-[acyl-carrier-protein] reductase FabG, encoded by fabG (NDNNOAAD_01149)
3. a (3R,7Z)-3-hydroxytetradec-7-enoyl-[acp] => a (2E,7Z)-tetradeca-2,7-dienoyl-[acp] + H2O (EC 4.2.1.59; RXN-10656)
   enzyme: 3-hydroxyacyl-[acyl-carrier-protein] dehydratase FabZ, encoded by fabZ (NDNNOAAD_01146)
4. a (2E,7Z)-tetradeca-2,7-dienoyl-[acp] + NADH + H+ => a (7Z)-tetradec-7-enoyl-[acp] + NAD+ (EC 1.3.1.9; RXN-10657)
   no enzyme is linked to this step in the database
5. a (7Z)-tetradec-7-enoyl-[acp] + a malonyl-[acp] + H+ => a (9Z)-3-oxohexadec-9-enoyl-[acp] + a soluble [acyl-carrier protein] + CO2 (EC 2.3.1.179, 2.3.1.41; RXN-10658)
   enzyme: 3-oxoacyl-[acyl-carrier-protein] synthase 2, encoded by fabF (NDNNOAAD_01148)
6. a (9Z)-3-oxohexadec-9-enoyl-[acp] + NADPH + H+ => a (3R,9Z)-3-hydroxyhexadec-9-enoyl-[acp] + NADP+ (EC 1.1.1.100; RXN-10659)
   enzyme: 3-oxoacyl-[acyl-carrier-protein] reductase FabG, encoded by fabG (NDNNOAAD_01149)
7. a (3R,9Z)-3-hydroxyhexadec-9-enoyl-[acp] => a (2E,9Z)-hexadeca-2,9-dienoyl-[acp] + H2O (EC 4.2.1.59; RXN-10660)
   enzyme: 3-hydroxyacyl-[acyl-carrier-protein] dehydratase FabZ, encoded by fabZ (NDNNOAAD_01146)
8. a (2E,9Z)-hexadeca-2,9-dienoyl-[acp] + NADH + H+ => a palmitoleoyl-[acp] + NAD+ (EC 1.3.1.9; RXN-10661)
   no enzyme is linked to this step in the database
9. a palmitoleoyl-[acp] + H2O => palmitoleate + a soluble [acyl-carrier protein] + H+ (EC 3.1.2.14; RXN-9550)
   no enzyme is linked to this step in the database

Genes (3): fabF, fabG, fabZ

Identifier: PWY-6282
Synonyms: palmitoleic acid biosynthesis I; palmitoleate biosynthesis (anaerobic)
Pathway class: Palmitoleate Biosynthesis
Linked pathways: a (5Z)-dodec-5-enoyl-[acp] -> (5Z)-dodecenoate biosynthesis I
Evidence: computational
